Organism: Xenorhabdus stockiae. Proteins placed by automatic annotation (unreviewed entries).

Member: dTDP-4-amino-4,6-dideoxygalactose transaminase (EC 2.6.1.59). Genes: wecE (Xsto_00783, A0A2D0KTM7)
  dTDP-4-amino-4,6-dideoxy-alpha-D-galactose + 2-oxoglutarate = dTDP-4-dehydro-6-deoxy-alpha-D-glucose + L-glutamate [RHEA:10368]
Member: UDP-N-acetylglucosamine 2-epimerase (non-hydrolyzing) (EC 5.1.3.14). Genes: wecB (Xsto_00778, A0A2D0KU63)
  UDP-N-acetyl-alpha-D-glucosamine = UDP-N-acetyl-alpha-D-mannosamine [RHEA:17213]
Member: UDP-N-acetyl-D-mannosamine dehydrogenase (EC 1.1.1.336). Genes: wecC (Xsto_00779, A0A2D0KTR8)
  UDP-N-acetyl-alpha-D-mannosamine + 2 NAD(+) + H2O = UDP-N-acetyl-alpha-D-mannosaminouronate + 2 NADH + 3 H(+) [RHEA:25780]
Member: UDP-N-acetylglucosamine--undecaprenyl-phosphate N-acetylglucosaminephosphotransferase (EC 2.7.8.33). Genes: wecA (Xsto_00776, A0A2D0KTW9)
  di-trans,octa-cis-undecaprenyl phosphate + UDP-N-acetyl-alpha-D-glucosamine = N-acetyl-alpha-D-glucosaminyl-di-trans,octa-cis-undecaprenyl diphosphate + UMP [RHEA:28090]
Member: lipopolysaccharide N-acetylmannosaminouronosyltransferase (EC 2.4.1.180). Genes: wecG (Xsto_00787, A0A2D0KTJ0)
  UDP-N-acetyl-alpha-D-mannosaminouronate + N-acetyl-alpha-D-glucosaminyl-di-trans,octa-cis-undecaprenyl diphosphate = beta-D-ManNAcA-(1->4)-alpha-D-GlcNAc-di-trans,octa-cis-undecaprenyl diphosphate + UDP + H(+) [RHEA:28366]
Member: TDP-N-acetylfucosamine:lipid II N-acetylfucosaminyltransferase (EC 2.4.1.325). Genes: wecF (Xsto_00785, A0A2D0KTK8)
  beta-D-ManNAcA-(1->4)-alpha-D-GlcNAc-di-trans,octa-cis-undecaprenyl diphosphate + dTDP-4-acetamido-4,6-dideoxy-alpha-D-galactose = alpha-D-FucNAc4-(1->4)-beta-D-ManNAcA-(1->4)-D-GlcNAc-undecaprenyl diphosphate + dTDP + H(+) [RHEA:28759]
Member: dTDP-4-amino-4,6-dideoxy-D-galactose acyltransferase (EC 2.3.1.210). Genes: wecD (Xsto_00782, A0A2D0KTP2)
  dTDP-4-amino-4,6-dideoxy-alpha-D-galactose + acetyl-CoA = dTDP-4-acetamido-4,6-dideoxy-alpha-D-galactose + CoA + H(+) [RHEA:34443]
Other members. Genes: wzzE (Xsto_00777, A0A2D0KTH9), wzxE (Xsto_00784, A0A2D0KTL8), wzyE (Xsto_00786, A0A2D0KTX9)

Pathway: enterobacterial common antigen biosynthesis (bacterial outer membrane biogenesis) in Xenorhabdus stockiae.
